Hexose metabolism in Nyctereutes procyonoides

Class: Carbohydrate metabolism. Proteins placed by automatic annotation (unreviewed entries).

Member: aldose 1-epimerase (EC 5.1.3.3). Genes: NYPRO_LOCUS9353 (A0A811YIE6)
  alpha-D-glucose = beta-D-glucose [RHEA:10264]
  alpha-D-galactose = beta-D-galactose [RHEA:28675]
Member: hexokinase (EC 2.7.1.1); glucokinase (EC 2.7.1.2). Genes: NYPRO_LOCUS8364 (A0A811YGA4), NYPRO_LOCUS8548 (A0A811YHG7), NYPRO_LOCUS8547 (A0A811YMV2), NYPRO_LOCUS15680 (A0A811YZS0), NYPRO_LOCUS25694 (A0A811ZWP9)
  D-glucose + ATP = D-glucose 6-phosphate + ADP + H(+) [RHEA:17825]
  a D-hexose + ATP = a D-hexose 6-phosphate + ADP + H(+) [RHEA:22740]
  D-fructose + ATP = D-fructose 6-phosphate + ADP + H(+) [RHEA:16125]
Member: hexokinase (EC 2.7.1.1); glucokinase (EC 2.7.1.2). Genes: NYPRO_LOCUS13277 (A0A811YV07)
  D-glucose + ATP = D-glucose 6-phosphate + ADP + H(+) [RHEA:17825]
  a D-hexose + ATP = a D-hexose 6-phosphate + ADP + H(+) [RHEA:22740]
  D-fructose + ATP = D-fructose 6-phosphate + ADP + H(+) [RHEA:16125]
  D-mannose + ATP = D-mannose 6-phosphate + ADP + H(+) [RHEA:11028]
